UDP-N-acetyl-alpha-D-glucosamine biosynthesis in Laccaria amethystina LaAM-08-1

Class: Nucleotide-sugar biosynthesis. Proteins placed by automatic annotation (unreviewed entries).

Sub-pathway: N-acetyl-alpha-D-glucosamine 1-phosphate from alpha-D-glucosamine 6-phosphate (route I)
Step 1 of 2: glucosamine-phosphate N-acetyltransferase (EC 2.3.1.4). Genes: K443DRAFT_670861 (A0A0C9XZ64)
  D-glucosamine 6-phosphate + acetyl-CoA = N-acetyl-D-glucosamine 6-phosphate + CoA + H(+) [RHEA:10292]
Step 2 of 2: phosphoacetylglucosamine mutase (EC 5.4.2.3). Genes: K443DRAFT_341867 (A0A0C9YBK5)
  N-acetyl-alpha-D-glucosamine 1-phosphate = N-acetyl-D-glucosamine 6-phosphate [RHEA:23804]

Sub-pathway: alpha-D-glucosamine 6-phosphate from D-fructose 6-phosphate
Step 1 of 1: glutamine--fructose-6-phosphate transaminase (isomerizing) (EC 2.6.1.16). Genes: K443DRAFT_129984 (A0A0C9X2Q3)
  D-fructose 6-phosphate + L-glutamine = D-glucosamine 6-phosphate + L-glutamate [RHEA:13237]

Not placed at a step:
Other members. Genes: K443DRAFT_130705 (A0A0C9Y3P1)
